D-alanine biosynthesis in Luteimonas granuli

Class: Amino-acid biosynthesis. Proteins placed by automatic annotation (unreviewed entries).

Sub-pathway: D-alanine from L-alanine
Step 1 of 1: alanine racemase (EC 5.1.1.1). Genes: alr (FPZ22_13450, A0A518N764)
  L-alanine = D-alanine [RHEA:20249]
